Ferroptosis - Pseudopodoces humilis (Tibetan ground-tit)
KEGG pathway phi04216
Organism: Pseudopodoces humilis (Tibetan ground-tit) (Eukaryotes > Animals > Birds > Passeriformes)
The steps and any description are KEGG's general ones. This genome's genes are matched to them by orthology.
Class: Cellular Processes > Cell growth and death

## Interactions and regulation (reference wiring, genes placed by orthology)
* Key: -> activation, -| inhibition, => induced expression, =| repressed expression, --- binding, -+- dissociation, ..> indirect effect, -/- lost interaction, ... state change.
* Erastin -| the complex of SLC7A11/102106823 [SLC7A11] + SLC3A2
* Sorafenib (USAN/INN) -| the complex of SLC7A11/102106823 [SLC7A11] + SLC3A2
* L-Glutamate -| the complex of SLC7A11/102106823 [SLC7A11] + SLC3A2
* Sulfasalazine (USP/INN) -| the complex of SLC7A11/102106823 [SLC7A11] + SLC3A2
* SLC3A2 --- SLC7A11/102106823 [SLC7A11]
* TP53 =| SLC7A11/102106823 [SLC7A11]
* RSL3 -| GPX4
* Fe3+ --- TF
* TF --- TFRC
* TFRC --- TF
* PCBP2 --- Fe2+
* VDAC2/VDAC3 -> Hydroxyl radical/Hydrogen peroxide (indirect effect)
* CYBB -> Hydroxyl radical/Hydrogen peroxide (indirect effect)
* Fe3+ --- FTL/FTH1
* NCOA4 --- FTL/FTH1

## Genes
* HMOX1 (102101610): heme oxygenase 1 isoform X2 [K00510; EC 1.14.14.18]
* FTL (102106212): ferritin light chain [K00522; EC 1.16.3.1]
* FTH1 (102112207): ferritin heavy chain [K00522; EC 1.16.3.1]
* SAT1 (102099603): diamine acetyltransferase 1 isoform X2 [K00657; EC 2.3.1.57]
* ACSL3 (102103689): long-chain-fatty-acid--CoA ligase 3 [K01897; EC 6.2.1.3]
* ACSL4 (102103935): long-chain-fatty-acid--CoA ligase 4 isoform X1 [K01897; EC 6.2.1.3]
* ACSL1 (102104861): long-chain-fatty-acid--CoA ligase 1 [K01897; EC 6.2.1.3]
* ACSL5 (102110130): long-chain-fatty-acid--CoA ligase 5 [K01897; EC 6.2.1.3]
* ACSL6 (102113868): long-chain-fatty-acid--CoA ligase 6 isoform X2 [K01897; EC 6.2.1.3]
* TP53 (102101491): cellular tumor antigen p53 [K04451]
* GPX4 (102113402): phospholipid hydroperoxide glutathione peroxidase, mitochondrial [K05361; EC 1.11.1.12]
* PRNP (102101927): major prion protein homolog [K05634]
* TFRC (102100671): transferrin receptor protein 1 [K06503]
* SLC3A2 (102112839): 4F2 cell-surface antigen heavy chain [K06519]
* ATG7 (102107634): ubiquitin-like modifier-activating enzyme ATG7 [K08337]
* ATG5 (102112721): autophagy protein 5 isoform X3 [K08339]
* NCOA4 (102109767): nuclear receptor coactivator 4 [K09289]
* STEAP3 (102104145): metalloreductase STEAP3 [K10142; EC 1.16.1.-]
* MAP1LC3A (102100510): microtubule-associated proteins 1A/1B light chain 3A [K10435]
* MAP1LC3C (102109519): microtubule-associated proteins 1A/1B light chain 3C [K10435]
* MAP1LC3B (102114441): microtubule-associated proteins 1A/1B light chain 3B [K10435]
* GCLC (102104562): glutamate--cysteine ligase catalytic subunit isoform X1 [K11204; EC 6.3.2.2]
* GCLM (102103238): glutamate--cysteine ligase regulatory subunit [K11205]
* PCBP2 (102109023): poly(rC)-binding protein 2 isoform X8 [K13162]
* LPCAT3 (102112295): lysophospholipid acyltransferase 5 [K13515; EC 2.3.1.23, 2.3.1.-]
* CP (102114236): ceruloplasmin isoform X1 [K13624; EC 1.16.3.1]
* SLC7A11 (102104709): solute carrier family 7 (L-type amino acid transporter), member 11 [K13869]
* 102106823: solute carrier family 7 (L-type amino acid transporter), member 11 [K13869]
* SLC40A1 (102113957): solute carrier family 40 (iron-regulated transporter), member 1 [K14685]
* SLC39A8 (102110184): solute carrier family 39 (zinc transporter), member 8 [K14714]
* SLC39A14 (102099841): solute carrier family 39 (zinc transporter), member 14 [K14720]
* TF (102107738): serotransferrin [K14736]
* VDAC2 (102102486): voltage-dependent anion-selective channel protein 2 [K15040]
* VDAC3 (102100744): voltage-dependent anion-selective channel protein 3 isoform X1 [K15041]
* SLC11A2 (102102844): natural resistance-associated macrophage protein 2 [K21398]
* CYBB (102103714): cytochrome b-245 heavy chain isoform X1 [K21421; EC 1.-.-.-]
* GSS (102101529): glutathione synthetase [K21456; EC 6.3.2.3]
